A KEGG organism pathway
Organism: Chryseobacterium bernardetii (Prokaryotes > Bacteria > Bacteroidota > Chryseobacterium)
The steps and any description are KEGG's general ones. This genome's genes are matched to them by orthology.

## Reactions
  L-Tyrosine <=> 3-(4-Hydroxyphenyl)pyruvate. L-Tyrosine + 2-Oxoglutarate <=> 3-(4-Hydroxyphenyl)pyruvate + L-Glutamate (R00734, EC 2.6.1.1, 2.6.1.9). Catalysed by aspartate aminotransferase: EG339_00720, EG339_16495, EG339_18800; histidinol-phosphate aminotransferase: hisC (EG339_17595).
  Prephenate => 3-(4-Hydroxyphenyl)pyruvate. Prephenate + NAD+ <=> 3-(4-Hydroxyphenyl)pyruvate + CO2 + NADH + H+ (R01728, EC 1.3.1.12). Catalysed by prephenate dehydrogenase: EG339_13280.

This pathway is Novobiocin biosynthesis - Chryseobacterium bernardetii.
KEGG pathway cben00401
Class: Metabolism > Biosynthesis of other secondary metabolites
